Dolichyl-diphosphooligosaccharide biosynthesis

Organism: Cyanidioschyzon merolae
Source: Plant Reactome R-CME-1119573; GO: oligosaccharide biosynthetic process (GO:0009312)

Inferred computationally, by protein orthology, from the curated rice pathway; names of forms and residue numbers follow that pathway's proteins.

Part of: Carbohydrate metabolism

Steps:

Step 1. UDP-N-acetylglucosamine--dolichyl-phosphate N-acetylglucosaminephosphotransferase
Reaction: dolichyl-phosphate + UDP-GlcNAc → N-acetylglucosaminyl-diphosphodolichol + UMP
Compartment: cytosol
Catalyst: CYME_CMQ042C, UDP-N-acetylglucosamine-dolichyl-phosphate N-acetylglucosaminephosphotransferase activity (EC 2.7.8.15)
Where:
  UDP-GlcNAc = UDP-N-acetyl-alpha-D-glucosamine(2-)
  UMP = uridine 5'-monophosphate(2-)

Genes (1): CYME_CMQ042C